MapMan bin: Vesicle trafficking > exocytic trafficking > Exocyst complex > component SEC3
Species: Zostera marina
Database: MapMan bin assignment (PLAZA 5.0)
Identifier: 22.5.1.2
Parent bin: Vesicle trafficking > exocytic trafficking > Exocyst complex

Genes assigned to this bin (2):
- Zosma06g06920
- Zosma06g01640
